Thiamine diphosphate biosynthesis in Anoxybacillus thermarum

Class: Cofactor biosynthesis. Proteins placed by automatic annotation (unreviewed entries).

Sub-pathway: 4-methyl-5-(2-phosphoethyl)-thiazole from 5-(2-hydroxyethyl)-4-methylthiazole
Step 1 of 1: hydroxyethylthiazole kinase (EC 2.7.1.50). Genes: thiM (LH47_01580, A0A0D0RY83)
  5-(2-hydroxyethyl)-4-methylthiazole + ATP = 4-methyl-5-(2-phosphooxyethyl)-thiazole + ADP + H(+) [RHEA:24212]

Sub-pathway: thiamine phosphate from 4-amino-2-methyl-5-diphosphomethylpyrimidine and 4-methyl-5-(2-phosphoethyl)-thiazole
Step 1 of 1: thiamine phosphate synthase (EC 2.5.1.3). Genes: thiE (LH47_01581, A0A0D0S062)
  2-(2-carboxy-4-methylthiazol-5-yl)ethyl phosphate + 4-amino-2-methyl-5-(diphosphooxymethyl)pyrimidine + 2 H(+) = thiamine phosphate + CO2 + diphosphate [RHEA:47848]
  2-[(2R,5Z)-2-carboxy-4-methylthiazol-5(2H)-ylidene]ethyl phosphate + 4-amino-2-methyl-5-(diphosphooxymethyl)pyrimidine + 2 H(+) = thiamine phosphate + CO2 + diphosphate [RHEA:47844]
  4-methyl-5-(2-phosphooxyethyl)-thiazole + 4-amino-2-methyl-5-(diphosphooxymethyl)pyrimidine + H(+) = thiamine phosphate + diphosphate [RHEA:22328]

Not placed at a step:
Member: glycine oxidase (EC 1.4.3.19). Genes: LH47_02375 (A0A0D0RW05)
  glycine + O2 + H2O = glyoxylate + H2O2 + NH4(+) [RHEA:11532]
Member: tRNA uracil 4-sulfurtransferase (EC 2.8.1.4). Genes: thiI (LH47_01066, A0A0D0Q9V2)
  [ThiI sulfur-carrier protein]-S-sulfanyl-L-cysteine + a uridine in tRNA + 2 reduced [2Fe-2S]-[ferredoxin] + ATP + H(+) = [ThiI sulfur-carrier protein]-L-cysteine + a 4-thiouridine in tRNA + 2 oxidized [2Fe-2S]-[ferredoxin] + AMP + diphosphate [RHEA:24176]
  [ThiS sulfur-carrier protein]-C-terminal Gly-Gly-AMP + S-sulfanyl-L-cysteinyl-[cysteine desulfurase] + AH2 = [ThiS sulfur-carrier protein]-C-terminal-Gly-aminoethanethioate + L-cysteinyl-[cysteine desulfurase] + A + AMP + 2 H(+) [RHEA:43340]
Member: thiazole synthase (EC 2.8.1.10). Genes: thiG (LH47_02373, A0A0D0Q6H4)
  [ThiS sulfur-carrier protein]-C-terminal-Gly-aminoethanethioate + 2-iminoacetate + 1-deoxy-D-xylulose 5-phosphate = [ThiS sulfur-carrier protein]-C-terminal Gly-Gly + 2-[(2R,5Z)-2-carboxy-4-methylthiazol-5(2H)-ylidene]ethyl phosphate + 2 H2O + H(+) [RHEA:26297]
Member: aminopyrimidine aminohydrolase (EC 3.5.99.2). Genes: LH47_02380 (A0A0D0RW11)
  4-amino-5-aminomethyl-2-methylpyrimidine + H2O = 4-amino-5-hydroxymethyl-2-methylpyrimidine + NH4(+) [RHEA:31799]
  thiamine + H2O = 5-(2-hydroxyethyl)-4-methylthiazole + 4-amino-5-hydroxymethyl-2-methylpyrimidine + H(+) [RHEA:17509]
